A KEGG organism pathway
Organism: Neobacillus drentensis (Prokaryotes > Bacteria > Bacilli > Neobacillus)
Derived from the reference map by orthology, which does not show that the pathway is active here.

[Reactions]
  5-Oxoproline => L-Glutamate. ATP + 5-Oxoproline + 2 H2O <=> ADP + Orthophosphate + L-Glutamate (R00251, EC 3.5.2.9). Catalysed by 5-oxoprolinase (ATP-hydrolysing) subunit A: L1999_24775.
  Glutathione => Glutathione disulfide. Hydrogen peroxide + 2 Glutathione <=> Glutathione disulfide + 2 H2O (R00274, EC 1.11.1.9). Catalysed by glutathione peroxidase: L1999_26350.
  Cys-Gly => Glycine + L-Cysteine. Cys-Gly + H2O <=> L-Cysteine + Glycine (R00899, EC 3.4.11.1). Catalysed by leucyl aminopeptidase: L1999_24975.
  R-S-Cysteinylglycine => S-Substituted L-cysteine + Glycine. R-S-Cysteinylglycine + H2O <=> S-Substituted L-cysteine + Glycine (R04951, EC 3.4.11.1). Catalysed by leucyl aminopeptidase: L1999_24975.
  NADP+ => NADPH. Isocitrate + NADP+ <=> 2-Oxoglutarate + CO2 + NADPH + H+ (R00267, EC 1.1.1.42). Catalysed by isocitrate dehydrogenase: icd (L1999_23035).
  NADP+ => NADPH. 6-Phospho-D-gluconate + NADP+ <=> D-Ribulose 5-phosphate + CO2 + NADPH + H+ (R01528, EC 1.1.1.44). Catalysed by 6-phosphogluconate dehydrogenase: gnd (L1999_04400), gndA (L1999_05440), gnd (L1999_16915).
  NADP+ => NADPH. beta-D-Glucose 6-phosphate + NADP+ <=> D-Glucono-1,5-lactone 6-phosphate + NADPH + H+ (R02736, EC 1.1.1.363, 1.1.1.49). Catalysed by glucose-6-phosphate 1-dehydrogenase: zwf (L1999_16925), zwf (L1999_21055).
  Putrescine => Spermidine. S-Adenosylmethioninamine + Putrescine <=> 5'-Methylthioadenosine + Spermidine (R01920, EC 2.5.1.16). Catalysed by spermidine synthase: speE (L1999_28725).
  Cadaverine => Aminopropylcadaverine. S-Adenosylmethioninamine + Cadaverine <=> 5'-Methylthioadenosine + Aminopropylcadaverine (R08359, EC 2.5.1.16). Catalysed by spermidine synthase: speE.

Name of this pathway: Glutathione metabolism - Neobacillus drentensis
KEGG pathway ndt00480
Class: Metabolism > Metabolism of other amino acids
